16bestgem Chordaria linearis: trans-lycopene biosynthesis II (oxygenic phototrophs and green sulfur bacteria)
Organism: Chordaria linearis
3 reactions and 6 genes.

- 2 geranylgeranyl diphosphate => prephytoene diphosphate + diphosphate in the cytosol. Geranylgeranyl-diphosphate:geranylgeranyl-diphosphate, encoded by (C_linearis_contig51_12003_1) or (C_linearis_contig69_14244_1).
- 9,15,9'-tri-cis-ζ-carotene <=> 9,9'-di-cis-ζ-carotene in the cytosol. 15-cis-zeta-carotene isomerase, encoded by (C_linearis_contig107_1022_1) or (C_linearis_contig13_2403_1).
- prolycopene => all-trans-lycopene in the cytosol. rxn07343, encoded by (C_linearis_contig39_9578_1) or (C_linearis_contig16_3684_1).

Genes: C_linearis_contig51_12003_1, C_linearis_contig69_14244_1, C_linearis_contig107_1022_1, C_linearis_contig13_2403_1, C_linearis_contig39_9578_1, C_linearis_contig16_3684_1